Glycogen biosynthesis in Agrococcus sediminis

Class: Glycan biosynthesis. Proteins placed by automatic annotation (unreviewed entries).

Member: glucose-1-phosphate adenylyltransferase (EC 2.7.7.27). Genes: glgC (FQ330_06215, A0A5M8QF06)
  alpha-D-glucose 1-phosphate + ATP + H(+) = ADP-alpha-D-glucose + diphosphate [RHEA:12120]
Member: maltokinase (EC 2.7.1.175). Genes: FQ330_09315 (A0A5M8QAU6)
  D-maltose + ATP = alpha-maltose 1-phosphate + ADP + H(+) [RHEA:31915]
Other members. Genes: glgB (FQ330_09105, A0A5M8QDP9)
